Riboflavin/FAD biosynthesis in Rathayibacter toxicus 70137

Genome GCF_000875675.1 (Actinomycetota); 7 of 12 orthologous groups present.

- ribA, GTP cyclohydrolase II (COG0807; EC 3.5.4.25): TI83_RS09190 (WP_082038187.1, 439 aa)
- RibD1, Diaminohydroxyphosphoribosylaminopyrimidine deaminase (COG0117; EC 3.5.4.26): TI83_RS09180 (WP_042734284.1, 358 aa)
- RibD2, 5-amino-6-(5-phosphoribosylamino)uracil reductase (COG1985; EC 1.1.1.193): TI83_RS06335 (WP_051210064.1, 234 aa), TI83_RS09180 (WP_042734284.1, 358 aa)
- RibB, 3,4-dihydroxy-2-butanone 4-phosphate synthase (COG0108; EC 4.1.99.12): TI83_RS09190 (WP_082038187.1, 439 aa)
- RibE, 6,7-dimethyl-8-ribityllumazine synthase (COG0054; EC 2.5.1.78): TI83_RS09195 (WP_027691794.1, 157 aa)
- RibC, Riboflavin synthase (COG0307; EC 2.5.1.9): TI83_RS09185 (WP_042734285.1, 210 aa)
- RibF1, FAD synthase (COG0196; EC 2.7.7.2): TI83_RS07780 (WP_042734183.1, 317 aa)
Not found in this genome: gch3 (COG2429), ArfB (COG1402), RibCA (COG1731), RifK (COG1339), RibL (COG0615)
